Transport reactions in the metabolic network seed_Seed243230_1 of Deinococcus radiodurans (strain ATCC 13939 / DSM 20539 / JCM 16871 / CCUG 27074 / LMG 4051 / NBRC 15346 / NCIMB 9279 / VKM B-1422 / R1)

- Galactitol transport via PEP:Pyr PTS (rxn05567): galactitol 1-phosphate [cytoplasm] + pyruvate [cytoplasm] <=> galactitol [extracellular region] + phosphoenolpyruvate [cytoplasm]. Genes: peg.3183 and peg.77
- TRANS-RXNBWI-115637.ce.maizeexp.GLT_GLT (rxn05297): H(+) (translocated) [extracellular region] + L-glutamate [extracellular region] <=> H(+) (translocated) [cytoplasm] + L-glutamate [cytoplasm]. Genes: peg.838
- RXN0-1683.ce.maizeexp.GLYCEROL_GLYCEROL (rxn05581): glycerol [extracellular region] <=> glycerol [cytoplasm]. Genes: peg.2111
- glycine reversible transport via sodium symport (rxn10537): Na(+) [extracellular region] + glycine [extracellular region] <=> Na(+) [cytoplasm] + glycine [cytoplasm]. Genes: peg.135
- Mercury (Hg+2) ABC transporter (rxn10343): ATP [cytoplasm] + Hg(2+) [cytoplasm] + H2O [cytoplasm] => ADP [cytoplasm] + Hg(2+) [extracellular region] + H(+) [cytoplasm] + phosphate [cytoplasm]. Genes: peg.2632
- (K++H+)-ATPase (rxn10168): ATP [cytoplasm] + K(+) [extracellular region] + H2O [cytoplasm] => ADP [cytoplasm] + H(+) [cytoplasm] + K(+) [cytoplasm] + phosphate [cytoplasm]. Genes: peg.88 or peg.85 or peg.89. EC 7.2.2.6
- TRANS-RXNBWI-115525.ce.maizeexp.K+_K+ (rxn05596): H(+) (translocated) [extracellular region] + K(+) [cytoplasm] <=> H(+) (translocated) [cytoplasm] + K(+) [extracellular region]. Genes: (peg.1848 and peg.1849 and peg.1850) or peg.2516
- TRANS-RXN-187.ce (rxn05206): K(+) [extracellular region] <=> K(+) [cytoplasm]. Genes: peg.2177
- L-lactate reversible transport via proton symport (rxn05602): H(+) (translocated) [extracellular region] + (S)-lactate [extracellular region] <=> H(+) (translocated) [cytoplasm] + (S)-lactate [cytoplasm]. Genes: peg.2088
- Maltose permease MAL31 (rxn05605): H(+) (translocated) [extracellular region] + (S)-malate [extracellular region] <=> H(+) (translocated) [cytoplasm] + (S)-malate [cytoplasm]. Genes: peg.2704
- D-methionine transport via ABC system (rxn05183): D-methionine [extracellular region] + ATP [cytoplasm] + H2O [cytoplasm] => ADP [cytoplasm] + D-methionine [cytoplasm] + H(+) [cytoplasm] + phosphate [cytoplasm]. Genes: peg.1539 and peg.1540 and peg.1541. EC 7.4.2.11
- L-methionine R-oxide transport via ABC system (rxn05614): ATP [cytoplasm] + L methionine R oxide [extracellular region] + H2O [cytoplasm] => ADP [cytoplasm] + H(+) [cytoplasm] + L methionine R oxide [cytoplasm] + phosphate [cytoplasm]. Genes: peg.1539 and peg.1540 and peg.1541
- nonpolar-amino-acid-transporting ATPase (rxn05219): ATP [cytoplasm] + L-methionine [extracellular region] + H2O [cytoplasm] => ADP [cytoplasm] + H(+) [cytoplasm] + L-methionine [cytoplasm] + phosphate [cytoplasm]. Genes: peg.1539 and peg.1540 and peg.1541. EC 7.4.2.11
- ATP phosphohydrolase (Mg2+-importing) (rxn10571): ATP [cytoplasm] + Mg(2+) [extracellular region] + H2O [cytoplasm] => ADP [cytoplasm] + H(+) [cytoplasm] + Mg(2+) [cytoplasm] + phosphate [cytoplasm]. EC 7.2.2.14
- TRANS-RXN-141.ce (rxn05616): Mg(2+) [extracellular region] => Mg(2+) [cytoplasm]. Genes: peg.2579
- ABC-type manganese permease complex (rxn05149): ATP [cytoplasm] + Mn(2+) [extracellular region] + H2O [cytoplasm] => ADP [cytoplasm] + H(+) [cytoplasm] + Mn(2+) [cytoplasm] + phosphate [cytoplasm]. Genes: peg.2464. EC 7.2.2.5
- manganese transport in via proton symport (rxn05618): H(+) (translocated) [extracellular region] + Mn(2+) [extracellular region] => H(+) (translocated) [cytoplasm] + Mn(2+) [cytoplasm]. Genes: peg.1891
- ATP phosphohydrolase (molybdate-importing) (rxn05619): ATP [cytoplasm] + molybdate [extracellular region] + H2O [cytoplasm] => ADP [cytoplasm] + H(+) [cytoplasm] + molybdate [cytoplasm] + phosphate [cytoplasm]. Genes: peg.2982 and peg.2983. EC 7.3.2.5
- NADH dehydrogenase (ubiquinone-8 & 3.5 protons) (rxn10122): 7 H(+) (translocated) [extracellular region] + 2 ubiquinol-8 [cytoplasm] + 2 NAD(+) [cytoplasm] <=> 7 H(+) (translocated) [cytoplasm] + 2 NADH [cytoplasm] + 2 ubiquinone-8 [cytoplasm] + 2 H(+) [cytoplasm]. Genes: peg.909 or (peg.1674 and peg.1675 and peg.1676 and peg.1677 and peg.1678 and peg.1679 and peg.1680 and peg.1681 and peg.1682 and peg.1683 and peg.1685 and peg.1686 and peg.1687 and peg.1688). EC 1.6.5.3
- NADH dehydrogenase (demethylmenaquinone-8 & 2.8 protons) (rxn10124): 14 H(+) (translocated) [extracellular region] + 5 NAD(+) [cytoplasm] + 5 2-demethylmenaquinol-8 [cytoplasm] <=> 14 H(+) (translocated) [cytoplasm] + 5 NADH [cytoplasm] + 5 H(+) [cytoplasm] + 5 2-demethylmenaquinone-8 [cytoplasm]. Genes: peg.909. EC 1.6.5.3
- TRANS-RXN-173.ce (rxn05466): NH4(+) [extracellular region] <=> NH4(+) [cytoplasm]. Genes: peg.875
- NMN permease (rxn10181): beta-nicotinamide D-ribonucleotide [extracellular region] <=> beta-nicotinamide D-ribonucleotide [cytoplasm]
- TRANS-RXNAVI-26568.ce (rxn05468): O2 [extracellular region] <=> O2 [cytoplasm]
- phosphate-transporting ATPase (rxn05145): ADP [cytoplasm] + H(+) [cytoplasm] + 2 phosphate [cytoplasm] <=> ATP [cytoplasm] + phosphate [extracellular region] + H2O [cytoplasm]. Genes: peg.2971 and peg.2972 and peg.2973 and peg.2974. EC 7.3.2.1
- Inorganic phosphate transporter (rxn05312): H(+) (translocated) [cytoplasm] + phosphate [cytoplasm] => H(+) (translocated) [extracellular region] + phosphate [extracellular region]. Genes: peg.1108
- putrescine transport via ABC system (rxn05163): putrescine [extracellular region] + ATP [cytoplasm] + H2O [cytoplasm] => ADP [cytoplasm] + putrescine [cytoplasm] + H(+) [cytoplasm] + phosphate [cytoplasm]. Genes: peg.1485 and peg.1486 and peg.1487 and peg.1488. EC 7.6.2.11, 7.6.2.16
- sulfate transport in via proton symport (rxn05651): H(+) (translocated) [extracellular region] + sulfate [extracellular region] <=> H(+) (translocated) [cytoplasm] + sulfate [cytoplasm]
- spermidine transport via ABC system (rxn05175): spermidine [extracellular region] + ATP [cytoplasm] + H2O [cytoplasm] => ADP [cytoplasm] + spermidine [cytoplasm] + H(+) [cytoplasm] + phosphate [cytoplasm]. Genes: peg.1485 and peg.1486 and peg.1487 and peg.1488. EC 7.6.2.11
- Transport of succinate, extracellular (rxn05654): H(+) (translocated) [extracellular region] + succinate [extracellular region] <=> H(+) (translocated) [cytoplasm] + succinate [cytoplasm]. Genes: peg.2704
- thiamine transport via ABC system (rxn05177): ATP [cytoplasm] + thiamine [extracellular region] + H2O [cytoplasm] => ADP [cytoplasm] + H(+) [cytoplasm] + thiamine [cytoplasm] + phosphate [cytoplasm]. Genes: peg.444. EC 7.6.2.15
- nonpolar-amino-acid-transporting ATPase (rxn05168): L-valine [extracellular region] + ATP [cytoplasm] + H2O [cytoplasm] => ADP [cytoplasm] + L-valine [cytoplasm] + H(+) [cytoplasm] + phosphate [cytoplasm]. Genes: peg.2300 or (peg.1217 and peg.1218 and peg.1219 and peg.1220 and peg.1221) or (peg.462 and peg.463 and peg.464 and peg.465 and peg.466). EC 7.4.2.2
- ZN2t4 (rxn05315): H(+) (translocated) [extracellular region] + Zn(2+) [cytoplasm] + K(+) [extracellular region] <=> H(+) (translocated) [cytoplasm] + Zn(2+) [extracellular region] + K(+) [cytoplasm]. Genes: peg.1285
- zinc transport via ABC system (rxn05150): ATP [cytoplasm] + Zn(2+) [extracellular region] + H2O [cytoplasm] => ADP [cytoplasm] + Zn(2+) [cytoplasm] + H(+) [cytoplasm] + phosphate [cytoplasm]. Genes: peg.2463 and peg.2702 and peg.2768. EC 7.2.2.20
- Vitamin ABC transport (rxn05187): ATP [cytoplasm] + Vitamin B12 [extracellular region] + H2O [cytoplasm] => ADP [cytoplasm] + H(+) [cytoplasm] + Vitamin B12 [cytoplasm] + phosphate [cytoplasm]. Genes: (peg.15 and peg.16) or (peg.16 and peg.2766) or (peg.16 and peg.7)
- oligopeptide-transporting ATPase (rxn05543): ATP [cytoplasm] + L-alanyl-L-histidine [extracellular region] + H2O [cytoplasm] => ADP [cytoplasm] + L-alanyl-L-histidine [cytoplasm] + H(+) [cytoplasm] + phosphate [cytoplasm]. Genes: peg.1750. EC 3.6.3.23
- Biotin ABC transporter (rxn05223): ATP [cytoplasm] + biotin [extracellular region] + H2O [cytoplasm] => ADP [cytoplasm] + biotin [cytoplasm] + H(+) [cytoplasm] + phosphate [cytoplasm]. Genes: peg.2649
- Fructose transport via PEP:Pyr PTS (f6p generating) (rxn10175): beta-D-fructose 6-phosphate [cytoplasm] + pyruvate [cytoplasm] <=> D-fructose [extracellular region] + phosphoenolpyruvate [cytoplasm]. Genes: peg.3183 and peg.77
- Lead (Pb+2) ABC transporter (rxn10344): Pb(2+) [cytoplasm] + ATP [cytoplasm] + H2O [cytoplasm] => ADP [cytoplasm] + Pb(2+) [extracellular region] + H(+) [cytoplasm] + phosphate [cytoplasm]. Genes: peg.2632. EC 7.2.2
- Gly-Cys ABC transporters (rxn12848): ATP [cytoplasm] + Gly-Cys [extracellular region] + H2O [cytoplasm] => ADP [cytoplasm] + H(+) [cytoplasm] + Gly-Cys [cytoplasm] + phosphate [cytoplasm]. Genes: peg.1750
- Gly-Try ABC transporters (rxn12851): ATP [cytoplasm] + Gly-Tyr [extracellular region] + H2O [cytoplasm] => ADP [cytoplasm] + H(+) [cytoplasm] + Gly-Tyr [cytoplasm] + phosphate [cytoplasm]. Genes: peg.1750
- Gly-Phe ABC transporters (rxn12850): ATP [cytoplasm] + Gly-Phe [extracellular region] + H2O [cytoplasm] => ADP [cytoplasm] + H(+) [cytoplasm] + Gly-Phe [cytoplasm] + phosphate [cytoplasm]. Genes: peg.1750
- D-mannose transport via PEP:Pyr PTS (rxn05610): D-mannose [extracellular region] + phosphoenolpyruvate [cytoplasm] <=> alpha-D-mannose 6-phosphate [cytoplasm] + pyruvate [cytoplasm]. Genes: peg.3183 and peg.77
- mannitol transport via PEP:Pyr PTS (rxn05617): D-mannitol 1-phosphate [cytoplasm] + pyruvate [cytoplasm] <=> D-mannitol [extracellular region] + phosphoenolpyruvate [cytoplasm]. Genes: peg.3183 and peg.77
- TRANS-RXN4LZ-7041.ce (rxn05667): urea [extracellular region] <=> urea [cytoplasm]
- cytochrome-c oxidase (H+/e- = 2) (rxn10043): 8 H(+) (translocated) [extracellular region] + 4 Cytochrome c3 [cytoplasm] + 2 H2O [cytoplasm] <=> 8 H(+) (translocated) [cytoplasm] + 4 Cytochrome c2 [cytoplasm] + O2 [cytoplasm]. Genes: peg.2797 and peg.2798. EC 1.9.3.1
- oligopeptide-transporting ATPase (rxn05537): ATP [cytoplasm] + glycyl-L-aspartate [extracellular region] + H2O [cytoplasm] => ADP [cytoplasm] + glycyl-L-aspartate [cytoplasm] + H(+) [cytoplasm] + phosphate [cytoplasm]. Genes: peg.1750. EC 3.6.3.23
- chromate transport out via proton antiport (rxn05526): H(+) (translocated) [extracellular region] + chromate [cytoplasm] <=> H(+) (translocated) [cytoplasm] + chromate [extracellular region]. Genes: peg.2593
- oligopeptide-transporting ATPase (rxn05544): ATP [cytoplasm] + L-alanyl-L-leucine [extracellular region] + H2O [cytoplasm] => ADP [cytoplasm] + H(+) [cytoplasm] + L-alanyl-L-leucine [cytoplasm] + phosphate [cytoplasm]. Genes: peg.1750. EC 3.6.3.23
- D-fructose transport via PEP:Pyr PTS (rxn05560): D-fructose [extracellular region] + phosphoenolpyruvate [cytoplasm] <=> beta-D-fructose 1-phosphate [cytoplasm] + pyruvate [cytoplasm]. Genes: peg.3183 and peg.75 and peg.77
- D-glucosamine transport via PEP:Pyr PTS (rxn05569): alpha-D-glucosamine 6-phosphate [cytoplasm] + pyruvate [cytoplasm] <=> beta-D-glucosamine [extracellular region] + H(+) [cytoplasm] + phosphoenolpyruvate [cytoplasm]. Genes: peg.3183 and peg.77
- D-glucose transport via PEP:Pyr PTS (rxn05226): D-glucose 6-phosphate [cytoplasm] + pyruvate [cytoplasm] <=> D-glucose [extracellular region] + phosphoenolpyruvate [cytoplasm]. Genes: peg.3183 and peg.77
- maltohexaose transport via ABC system (rxn10174): alpha-maltohexaose [extracellular region] + ATP [cytoplasm] + H2O [cytoplasm] => ADP [cytoplasm] + alpha-maltohexaose [cytoplasm] + H(+) [cytoplasm] + phosphate [cytoplasm]. Genes: (peg.1618 and peg.1619) or (peg.743 and peg.744 and peg.745)
- ATP phosphohydrolase (disaccharide-importing) (rxn05608): alpha-maltotriose [extracellular region] + ATP [cytoplasm] + H2O [cytoplasm] => ADP [cytoplasm] + alpha-maltotriose [cytoplasm] + H(+) [cytoplasm] + phosphate [cytoplasm]. Genes: peg.1618 and peg.1619. EC 7.5.2.1
- maltose transport via PEP:Pyr PTS (rxn05607): alpha-maltose 6'-phosphate [cytoplasm] + pyruvate [cytoplasm] <=> D-maltose [extracellular region] + phosphoenolpyruvate [cytoplasm]. Genes: peg.3183 and peg.77
- trehalose transport via PEP:Pyr PTS (rxn02005): alpha,alpha-trehalose [extracellular region] + phosphoenolpyruvate [cytoplasm] <=> alpha,alpha-trehalose 6-phosphate [cytoplasm] + pyruvate [cytoplasm]. Genes: peg.3183 and peg.77. EC 2.7.1.69
- N-Acetyl-D-glucosamine transport via PEP:Pyr PTS (rxn05485): N-acetyl-D-glucosamine [extracellular region] + phosphoenolpyruvate [cytoplasm] <=> N-acetyl-beta-D-glucosamine 6-phosphate [cytoplasm] + pyruvate [cytoplasm]. Genes: peg.3183 and peg.77
- N-acetyl-D-mannosamine transport via PTS (rxn10183): N-acetyl-D-mannosamine [extracellular region] + 2 H(+) [cytoplasm] + phosphoenolpyruvate [cytoplasm] <=> N-acetyl-D-mannosamine 6-phosphate [cytoplasm] + pyruvate [cytoplasm]. Genes: peg.3183 and peg.77
- TRANS-RXNBWI-115572.ce.maizeexp.HYPOXANTHINE_HYPOXANTHINE (rxn05201): H(+) (translocated) [extracellular region] + hypoxanthine [extracellular region] <=> H(+) (translocated) [cytoplasm] + hypoxanthine [cytoplasm]. Genes: peg.2997
- (rxn10184): D-sorbitol 6-phosphate [cytoplasm] + pyruvate [cytoplasm] <=> D-sorbitol [extracellular region] + phosphoenolpyruvate [cytoplasm]. Genes: peg.3183 and peg.77
- Na+/glutamate symport (rxn05298): Na(+) [extracellular region] + L-glutamate [extracellular region] <=> Na(+) [cytoplasm] + L-glutamate [cytoplasm]. Genes: peg.838
- nonpolar-amino-acid-transporting ATPase (rxn05179): L-isoleucine [extracellular region] + ATP [cytoplasm] + H2O [cytoplasm] => ADP [cytoplasm] + L-isoleucine [cytoplasm] + H(+) [cytoplasm] + phosphate [cytoplasm]. Genes: peg.2300 or (peg.1217 and peg.1218 and peg.1219 and peg.1220 and peg.1221) or (peg.462 and peg.463 and peg.464 and peg.465 and peg.466). EC 3.6.3.22
- NADH dehydrogenase (menaquinone-8 & 2 protons) (rxn10123): 2 H(+) (translocated) [extracellular region] + NAD(+) [cytoplasm] + menaquinol-8 [cytoplasm] <=> 2 H(+) (translocated) [cytoplasm] + NADH [cytoplasm] + menaquinone-8 [cytoplasm] + H(+) [cytoplasm]. Genes: peg.909. EC 1.6.5.3
- Uracil permease (rxn05197): H(+) (translocated) [extracellular region] + Uracil [extracellular region] <=> H(+) (translocated) [cytoplasm] + Uracil [cytoplasm]. Genes: peg.2460
- Gly-Leu ABC transporters (rxn12849): glycyl-L-leucine [extracellular region] + ATP [cytoplasm] + H2O [cytoplasm] => ADP [cytoplasm] + glycyl-L-leucine [cytoplasm] + H(+) [cytoplasm] + phosphate [cytoplasm]. Genes: peg.1750
- L-methionine S-oxide transport via ABC system (rxn05613): L-methionine S-oxide [extracellular region] + ATP [cytoplasm] + H2O [cytoplasm] => ADP [cytoplasm] + L-methionine S-oxide [cytoplasm] + H(+) [cytoplasm] + phosphate [cytoplasm]. Genes: peg.1539 and peg.1540 and peg.1541
- sucrose transport via PEP:Pyr PTS (rxn05655): sucrose [extracellular region] + phosphoenolpyruvate [cytoplasm] <=> sucrose 6(F)-phosphate [cytoplasm] + pyruvate [cytoplasm]. Genes: peg.3183 and peg.77
- TRANS-RXNAVI-26732.ce.brachyexp.CPD-3609_CPD-3609 (rxn05170): D-maltose [extracellular region] + ATP [cytoplasm] + H2O [cytoplasm] => ADP [cytoplasm] + D-maltose [cytoplasm] + H(+) [cytoplasm] + phosphate [cytoplasm]. Genes: peg.1618 and peg.1619. EC 3.6.3.18, 3.6.3.19
- ATP phosphohydrolase (vitamin B12-importing) (rxn10147): Cbl [extracellular region] + ATP [cytoplasm] + H2O [cytoplasm] => ADP [cytoplasm] + Cbl [cytoplasm] + H(+) [cytoplasm] + phosphate [cytoplasm]. Genes: (peg.15 and peg.16) or (peg.16 and peg.2766) or (peg.16 and peg.7). EC 3.6.3.33
- ATP phosphohydrolase (vitamin B12-importing) (rxn05515): Vitamin B12r [extracellular region] + ATP [cytoplasm] + H2O [cytoplasm] => ADP [cytoplasm] + Vitamin B12r [cytoplasm] + H(+) [cytoplasm] + phosphate [cytoplasm]. Genes: (peg.15 and peg.16) or (peg.16 and peg.2766) or (peg.16 and peg.7). EC 3.6.3.33
- nonpolar-amino-acid-transporting ATPase (rxn05161): L-leucine [extracellular region] + ATP [cytoplasm] + H2O [cytoplasm] => ADP [cytoplasm] + L-leucine [cytoplasm] + H(+) [cytoplasm] + phosphate [cytoplasm]. Genes: peg.2300 or (peg.1217 and peg.1218 and peg.1219 and peg.1220 and peg.1221) or (peg.462 and peg.463 and peg.464 and peg.465 and peg.466). EC 3.6.3.22
- cytochrome oxidase bd (menaquinol-8: 2 protons) (rxn10806): 4 H(+) (translocated) [cytoplasm] + 2 menaquinol-8 [cytoplasm] + O2 [cytoplasm] => 4 H(+) (translocated) [extracellular region] + 2 menaquinone-8 [cytoplasm] + 2 H2O [cytoplasm]. Genes: peg.1137 or (peg.617 and peg.618)
- oligopeptide-transporting ATPase (rxn05533): L-alanyl-L-aspartate [extracellular region] + ATP [cytoplasm] + H2O [cytoplasm] => ADP [cytoplasm] + L-alanyl-L-aspartate [cytoplasm] + H(+) [cytoplasm] + phosphate [cytoplasm]. Genes: peg.1750. EC 3.6.3.23
- oligopeptide-transporting ATPase (rxn05535): ATP [cytoplasm] + glycyl-L-methionine [extracellular region] + H2O [cytoplasm] => ADP [cytoplasm] + glycyl-L-methionine [cytoplasm] + H(+) [cytoplasm] + phosphate [cytoplasm]. Genes: peg.1750. EC 3.6.3.23
- oligopeptide-transporting ATPase (rxn05540): ATP [cytoplasm] + L-alanyl-L-glutamine [extracellular region] + H2O [cytoplasm] => ADP [cytoplasm] + L-alanyl-L-glutamine [cytoplasm] + H(+) [cytoplasm] + phosphate [cytoplasm]. Genes: peg.1750. EC 3.6.3.23
- oligopeptide-transporting ATPase (rxn05542): L-alanylglycine [extracellular region] + ATP [cytoplasm] + H2O [cytoplasm] => ADP [cytoplasm] + L-alanylglycine [cytoplasm] + H(+) [cytoplasm] + phosphate [cytoplasm]. Genes: peg.1750. EC 3.6.3.23
- oligopeptide-transporting ATPase (rxn05547): ATP [cytoplasm] + glycyl-L-glutamine [extracellular region] + H2O [cytoplasm] => ADP [cytoplasm] + glycyl-L-glutamine [cytoplasm] + H(+) [cytoplasm] + phosphate [cytoplasm]. Genes: peg.1750. EC 3.6.3.23
- calcium transport via ABC system (rxn10447): Ca(2+) [extracellular region] + ATP [cytoplasm] + H2O [cytoplasm] => ADP [cytoplasm] + Ca(2+) [cytoplasm] + H(+) [cytoplasm] + phosphate [cytoplasm]. EC 3.6.3.8
- Cadmium-translocating P-type ATPase (rxn05516): ATP [cytoplasm] + Cd(2+) [cytoplasm] + H2O [cytoplasm] => ADP [cytoplasm] + H(+) [cytoplasm] + Cd(2+) [extracellular region] + phosphate [cytoplasm]. Genes: peg.2632. EC 7.2.2.21
- cadminum transport out via antiport (rxn05517): H(+) (translocated) [extracellular region] + Cd(2+) [cytoplasm] + K(+) [extracellular region] <=> H(+) (translocated) [cytoplasm] + Cd(2+) [extracellular region] + K(+) [cytoplasm]. Genes: peg.1285
- oligopeptide-transporting ATPase (rxn05539): L-cysteinylglycine [extracellular region] + ATP [cytoplasm] + H2O [cytoplasm] => ADP [cytoplasm] + L-cysteinylglycine [cytoplasm] + H(+) [cytoplasm] + phosphate [cytoplasm]. Genes: peg.1750. EC 3.6.3.23
- TRANS-RXN-139.ce (rxn10473): chloride [extracellular region] <=> chloride [cytoplasm]. Genes: peg.1934
- CO2 transporter via diffusion (rxn05467): CO2 [extracellular region] <=> CO2 [cytoplasm]
- TRANS-RXNBWI-115534.ce.maizeexp.CO+2_CO+2 (rxn10474): Co(2+) [extracellular region] => Co(2+) [cytoplasm]. Genes: peg.2579
- Copper-transporting ATPase (rxn05528): ATP [cytoplasm] + Cu(2+) [cytoplasm] + H2O [cytoplasm] => ADP [cytoplasm] + H(+) [cytoplasm] + Cu(2+) [extracellular region] + phosphate [cytoplasm]. Genes: peg.2632. EC 7.2.2.9
- Copper transport via ABC system (rxn10481): ATP [cytoplasm] + Cu(2+) [extracellular region] + H2O [cytoplasm] => ADP [cytoplasm] + H(+) [cytoplasm] + Cu(2+) [cytoplasm] + phosphate [cytoplasm]. Genes: peg.2632. EC 3.6.3.4
- cytochrome oxidase bo3 (ubiquinol-8: 2.5 protons) (rxn10113): 5 H(+) (translocated) [cytoplasm] + 2 ubiquinol-8 [cytoplasm] + O2 [cytoplasm] => 5 H(+) (translocated) [extracellular region] + 2 ubiquinone-8 [cytoplasm] + 2 H2O [cytoplasm]. Genes: peg.1137 or (peg.617 and peg.618)
- M-diaminopimelic acid ABC transport (rxn10145): ATP [cytoplasm] + meso-2,6-diaminopimelate [extracellular region] + H2O [cytoplasm] => ADP [cytoplasm] + H(+) [cytoplasm] + meso-2,6-diaminopimelate [cytoplasm] + phosphate [cytoplasm]. EC 7.4.2, 7.4.2.-
- Dipeptide transport via ABC system (gly-glu) (rxn05534): ATP [cytoplasm] + Gly glu L [extracellular region] + H2O [cytoplasm] => ADP [cytoplasm] + H(+) [cytoplasm] + Gly glu L [cytoplasm] + phosphate [cytoplasm]. Genes: peg.1750
- Dipeptide transport via ABC system (met-ala) (rxn05536): ATP [cytoplasm] + Met L ala L [extracellular region] + H2O [cytoplasm] => ADP [cytoplasm] + H(+) [cytoplasm] + Met L ala L [cytoplasm] + phosphate [cytoplasm]. Genes: peg.1750
- Dipeptide transport via ABC system (gly-pro-L) (rxn05538): ATP [cytoplasm] + Gly pro L [extracellular region] + H2O [cytoplasm] => ADP [cytoplasm] + H(+) [cytoplasm] + Gly pro L [cytoplasm] + phosphate [cytoplasm]. Genes: peg.1750
- Dipeptide transport via ABC system (ala-glu) (rxn05541): ATP [cytoplasm] + Ala L glu L [extracellular region] + H2O [cytoplasm] => ADP [cytoplasm] + H(+) [cytoplasm] + Ala L glu L [cytoplasm] + phosphate [cytoplasm]. Genes: peg.1750
- Dipeptide transport via ABC system (ala-thr) (rxn05545): ATP [cytoplasm] + Ala L Thr L [extracellular region] + H2O [cytoplasm] => ADP [cytoplasm] + H(+) [cytoplasm] + Ala L Thr L [cytoplasm] + phosphate [cytoplasm]. Genes: peg.1750
- Dipeptide transport via ABC system (gly-asn) (rxn05546): ATP [cytoplasm] + Gly asn L [extracellular region] + H2O [cytoplasm] => ADP [cytoplasm] + H(+) [cytoplasm] + Gly asn L [cytoplasm] + phosphate [cytoplasm]. Genes: peg.1750
- TRANS-RXNBWI-115401.ce.maizeexp.OH_OH (rxn05319): H2O [cytoplasm] => H2O [extracellular region]
- iron (II) transport via ABC system (rxn05555): ATP [cytoplasm] + Fe(2+) [extracellular region] + H2O [cytoplasm] => ADP [cytoplasm] + Fe(2+) [cytoplasm] + H(+) [cytoplasm] + phosphate [cytoplasm]. Genes: peg.1402
- ATP phosphohydrolase (ferric-ion-transporting) (rxn05195): ATP [cytoplasm] + Fe(3+) [extracellular region] + H2O [cytoplasm] => ADP [cytoplasm] + Fe(3+) [cytoplasm] + H(+) [cytoplasm] + phosphate [cytoplasm]. EC 7.2.2.7
- Transport of dicarboxylates, extracellular (rxn05561): H(+) (translocated) [extracellular region] + fumarate [extracellular region] <=> H(+) (translocated) [cytoplasm] + fumarate [cytoplasm]. Genes: peg.2704
